Glutathione biosynthesis in Pseudomonas indica

Class: Sulfur metabolism. Proteins placed by automatic annotation (unreviewed entries).

Sub-pathway: glutathione from L-cysteine and L-glutamate
Step 1 of 2: glutamate--cysteine ligase (EC 6.3.2.2). Genes: gshA (SAMN05216186_101242, A0A1G8T303)
  L-cysteine + L-glutamate + ATP = gamma-L-glutamyl-L-cysteine + ADP + phosphate + H(+) [RHEA:13285]
Step 2 of 2: glutathione synthase (EC 6.3.2.3). Genes: gshB (SAMN05216186_11725, A0A1G9IJD8)
  gamma-L-glutamyl-L-cysteine + glycine + ATP = glutathione + ADP + phosphate + H(+) [RHEA:13557]
